Target: Sin3a
Organism: Mus musculus (translated from human by orthology)
Evidence: text mining, prediction, high-throughput screens or automatic expansion of pathway diagrams; not curated as such by hand
Identifier: Q60520
Protein name: Paired amphipathic helix protein Sin3a

Text-mined or predicted regulation:
1. Cdk2 (Cyclin-dependent kinase 2) acts on Sin3a [NetworKIN; PMID 17570479]
2. Gsk3b (Glycogen synthase kinase-3 beta) acts on Sin3a [NetworKIN; PMID 17570479]
3. Mapk14 (Mitogen-activated protein kinase 14) acts on Sin3a [NetworKIN; PMID 17570479]
4. Ar (Androgen receptor) induces transcription of Sin3a [ExTRI; PMID 16254079, 18945670]
5. Ctcf (Transcriptional repressor CTCF) induces transcription of Sin3a [ExTRI, PAZAR, DoRothEA confidence D; PMID 10734189, 10961925]
6. Arid4a (AT-rich interactive domain-containing protein 4A) induces transcription of Sin3a [ExTRI; PMID 21148318]
7. Cebpb (CCAAT/enhancer-binding protein beta) induces transcription of Sin3a [ExTRI; PMID 23456364]
8. Fos (Protein c-Fos) regulates transcription of Sin3a [ENCODE-proximal, PAZAR, DoRothEA confidence D; PMID 20139302]
9. Max (Protein max) induces transcription of Sin3a [ExTRI; PMID 7889570]
10. Mxd1 induces transcription of Sin3a [ExTRI; PMID 7889570]
11. Ncor2 induces transcription of Sin3a [ExTRI; PMID 10961925]
12. Nfkb1 (Nuclear factor NF-kappa-B p105 subunit) induces transcription of Sin3a [ExTRI; PMID 23242156]
13. Runx1 induces transcription of Sin3a [ExTRI, PAZAR, DoRothEA confidence D; PMID 21518930]
14. Sfpq (Splicing factor, proline- and glutamine-rich) induces transcription of Sin3a [ExTRI; PMID 21680841]
15. Sp1 induces transcription of Sin3a [ARACNe-GTEx, ENCODE-proximal, ExTRI, ReMap, DoRothEA confidence C; PMID 11477107]
16. Spi1 (Transcription factor PU.1) induces transcription of Sin3a [ExTRI; PMID 21518930]
17. Tp53 (Cellular tumor antigen p53) induces transcription of Sin3a [ExTRI; PMID 22028823]
18. Zbtb17 (Zinc finger and BTB domain-containing protein 17) induces transcription of Sin3a [ExTRI; PMID 18451802]
19. Zbtb4 (Zinc finger and BTB domain-containing protein 4) induces transcription of Sin3a [ExTRI; PMID 18451802]
20. Transcription factors without a cited paper, each regulates transcription of Sin3a: Arid2, Cebpd, Cebpz, E2f1, E2f4, Foxp2, Gabpa, Glyr1, Hmgn3, Irf3, Maz, Mxi1, Neurod1, Pax5, Rara, Smad5, Sp4, Tbp, Zfx, Zhx1 [ReMap, DoRothEA confidence D]; Cebpa, Foxa1, Mitf, Tfap2c [PAZAR, DoRothEA confidence D]; Egr1, Ets1 [PAZAR, ReMap, DoRothEA confidence B]; Elf1, Hbp1, Nrf1, Yy1, Znf639 [ARACNe-GTEx, ReMap, DoRothEA confidence C]; Elk1 [RegNetwork, TRED, DoRothEA confidence D]; Nfya, Nfyb [ENCODE-proximal, ReMap, DoRothEA confidence D]; Sp2 [ENCODE-proximal]
21. Phosphorylation at Ser833 by Csnk2a2 [KEA; PMID 17570479]
22. Phosphorylation at Ser861 by Cdk2 [KEA; PMID 17570479]; Gsk3b [KEA; PMID 17570479]; Mapk14 [KEA; PMID 17570479]
23. Phosphorylation at Ser1113 by Cdk2 [KEA; PMID 17570479]; Mapk14 [KEA; PMID 17570479]